Organism: Rattus norvegicus (translated from human by orthology)
Evidence: text mining, prediction, high-throughput screens or automatic expansion of pathway diagrams; not curated as such by hand

Text-mined or predicted regulation:
Transcription factors without a cited paper, each regulates transcription of [this gene product]: A0A8I5ZMQ8, Prdm14, Tfap2c [PAZAR, DoRothEA confidence D]; Ep300, Rad21 [ENCODE-distal]

Target: Shisa2
Identifier: D3ZWR8